Organism: Dioscorea dumetorum
Source: MapMan bin assignment (PLAZA 5.0)

Genes assigned to this bin (4):
DDU914G0023, DDU743G0051, DDU256G0604, DDU815G0016

MapMan bin: Vesicle trafficking > endocytic trafficking > ESCRT-mediated sorting > ESCRT-III complex > component VPS2/CHMP2
Identifier: 22.4.1.3.3
Parent bin: Vesicle trafficking > endocytic trafficking > ESCRT-mediated sorting > ESCRT-III complex
